Glutathione biosynthesis in Inhella crocodyli

Class: Sulfur metabolism. Proteins placed by automatic annotation (unreviewed entries).

Sub-pathway: glutathione from L-cysteine and L-glutamate
Step 2 of 2: glutathione synthase (EC 6.3.2.3). Genes: gshB (EOD73_08395, A0A437LL23)
  gamma-L-glutamyl-L-cysteine + glycine + ATP = glutathione + ADP + phosphate + H(+) [RHEA:13557]
